Cell cycle organisation > cytokinesis > endoplasmic reticulum (ER) reorganisation > regulatory E3 ubiquitin protein ligase (LUNAPARK)
Marchantia polymorpha, MapMan bin assignment (PLAZA 5.0)

Identifier: 13.4.5.3
Parent bin: Cell cycle organisation > cytokinesis > endoplasmic reticulum (ER) reorganisation

Genes assigned to this bin (1):
- Mapoly0023s0021
